Gluconeogenesis in Streptomyces violaceus subsp. violarus

Class: Carbohydrate biosynthesis. Proteins placed by automatic annotation (unreviewed entries).

Member: phosphoenolpyruvate carboxykinase (GTP) (EC 4.1.1.32). Genes: pckG (FHS41_002573, A0A7W5F130)
  oxaloacetate + GTP = phosphoenolpyruvate + GDP + CO2 [RHEA:10388]
Member: fructose-bisphosphatase (EC 3.1.3.11). Genes: FHS41_002499 (A0A7W5F0X2)
  beta-D-fructose 1,6-bisphosphate + H2O = beta-D-fructose 6-phosphate + phosphate [RHEA:11064]
Member: glucose-6-phosphate isomerase (EC 5.3.1.9). Genes: pgi (FHS41_001134, A0A7W4ZLE8), pgi (FHS41_006015, A0A7W4ZVU5)
  alpha-D-glucose 6-phosphate = beta-D-fructose 6-phosphate [RHEA:11816]
Member: triose-phosphate isomerase (EC 5.3.1.1). Genes: tpiA (FHS41_006011, A0A7W4ZVI1)
  D-glyceraldehyde 3-phosphate = dihydroxyacetone phosphate [RHEA:18585]
